EMBL GEMs Muricauda antarctica CGMCC 1 12174: Tyrosine metabolism
Organism: Muricauda antarctica CGMCC 1 12174
6 reactions and 6 genes.
The model file names no subsystems; reactions are grouped by the subsystem or pathway that their identifiers have in BiGG, VMH, KEGG or MetaCyc, so a group may be only a fragment of its pathway.

1. 4 Hydroxyphenylpyruvateoxygen oxidoreductase (34HPPOR), EC 1.13.11.27
   3-(4-Hydroxyphenyl)pyruvate + O2 -> CO2 + Homogentisate  (cytosol)
   Genes: WP_083569592.1

2. Homogentisateoxygen 1 2 oxidoreductase  decyclizing (HGNTOR), EC 1.13.11.5
   O2 + Homogentisate -> H+ + 4 Maleylacetoacetate  (cytosol)
   Genes: WP_072878159.1

3. Maleylacetoacetate isomerase (MACACI), EC 5.2.1.2
   4 Maleylacetoacetate -> 4 Fumarylacetoacetate  (cytosol)

4. Fumarylacetoacetase (FUMAC), EC 3.7.1.2
   H2O + 4 Fumarylacetoacetate -> Acetoacetate + Fumarate + H+  (cytosol)
   Genes: WP_072878157.1

5. 2-hydroxyhepta-2,4-diene-1,7-dioate isomerase (HHDDI)
   2-Hydroxyhepta-2-4-dienedioate <-> 2-Oxohept-3-ene-1,7-dioate  (cytosol)
   Genes: WP_072879687.1 or WP_072879810.1 or WP_072882994.1

6. 2-oxo-hept-3-ene-1,7-dioate hydratase (OHEDH), EC 4.2.1.-
   H2O + 2-Oxohept-3-ene-1,7-dioate -> 2,4-Dihydroxyhept-2-enedioate  (cytosol)